Lipoprotein biosynthesis (signal peptide cleavage) in Limibacillus halophilus

Class: Protein modification. Proteins placed by automatic annotation (unreviewed entries).

Other members. Genes: lspA (FHR98_002337, A0A839SWH9)
